Organism: Celeribacter baekdonensis B30. Proteins placed by automatic annotation (unreviewed entries).

Other members. Genes: acpP (B30_07226, K2K5L8)

Pathway: KDO(2)-lipid A biosynthesis (glycolipid biosynthesis) in Celeribacter baekdonensis B30.
